Organism: Acetobacter pasteurianus NBRC 3278. Proteins placed by automatic annotation (unreviewed entries).

Sub-pathway: S-methyl-5-thio-alpha-D-ribose 1-phosphate from S-methyl-5'-thioadenosine (phosphorylase route)
Step 1 of 1: S-methyl-5'-thioadenosine phosphorylase (EC 2.4.2.28). Genes: mtaP (NBRC3278_0764, A0A401X1H5)
  S-methyl-5'-thioadenosine + phosphate = 5-(methylsulfanyl)-alpha-D-ribose 1-phosphate + adenine [RHEA:11852]

Sub-pathway: L-methionine from S-methyl-5-thio-alpha-D-ribose 1-phosphate
Step 1 of 6: S-methyl-5-thioribose-1-phosphate isomerase (EC 5.3.1.23). Genes: mtnA (NBRC3278_2116, A0A401X5M0)
  5-(methylsulfanyl)-alpha-D-ribose 1-phosphate = 5-(methylsulfanyl)-D-ribulose 1-phosphate [RHEA:19989]
  5-deoxy-alpha-D-ribose 1-phosphate = 5-deoxy-D-ribulose 1-phosphate [RHEA:61296]
Step 2 of 6: methylthioribulose 1-phosphate dehydratase (EC 4.2.1.109). Genes: mtnB (NBRC3278_0692, A0A401X1D5)
  5-(methylsulfanyl)-D-ribulose 1-phosphate = 5-methylsulfanyl-2,3-dioxopentyl phosphate + H2O [RHEA:15549]
Step 3 of 6: acireductone synthase (EC 3.1.3.77). Genes: masA (NBRC3278_0694, A0A401X1B9)
  5-methylsulfanyl-2,3-dioxopentyl phosphate + H2O = 1,2-dihydroxy-5-(methylsulfanyl)pent-1-en-3-one + phosphate [RHEA:21700]
Step 5 of 6: acireductone dioxygenase (Ni(2+)-requiring) (EC 1.13.11.53); acireductone dioxygenase (Fe(2+)-requiring) (EC 1.13.11.54). Genes: mtnD (NBRC3278_0693, A0A401X193)
  1,2-dihydroxy-5-(methylsulfanyl)pent-1-en-3-one + O2 = 3-(methylsulfanyl)propanoate + CO + formate + 2 H(+) [RHEA:14161]
  1,2-dihydroxy-5-(methylsulfanyl)pent-1-en-3-one + O2 = 4-methylsulfanyl-2-oxobutanoate + formate + 2 H(+) [RHEA:24504]

Pathway: L-methionine biosynthesis via salvage pathway (amino-acid biosynthesis) in Acetobacter pasteurianus NBRC 3278.
